# Glycine, serine and threonine metabolism - Comamonas sediminis
KEGG pathway csen00260
Organism: Comamonas sediminis (Prokaryotes > Bacteria > Betaproteobacteria > Comamonas)
Projected from a reference pathway through KEGG orthologs, so not all of it need apply to this organism.
Class: Metabolism > Amino acid metabolism

Serine is derived from 3-phospho-D-glycerate, an intermediate of glycolysis, and glycine is derived from serine. Threonine is an essential amino acid, which animals cannot synthesize. In bacteria and plants, threonine is derived from aspartate.

## Threonine biosynthesis, aspartate => homoserine => threonine (module M00018, complete in this genome)
1) L-Aspartate => 4-Phospho-L-aspartate. ATP + L-Aspartate <=> ADP + 4-Phospho-L-aspartate (R00480, EC 2.7.2.4). Catalysed by aspartate kinase: ACQYWY_00340.
2) 4-Phospho-L-aspartate => L-Aspartate 4-semialdehyde. L-Aspartate 4-semialdehyde + Orthophosphate + NADP+ <=> 4-Phospho-L-aspartate + NADPH + H+ (R02291, EC 1.2.1.11). Catalysed by aspartate-semialdehyde dehydrogenase: asd (ACQYWY_21125).
3) L-Aspartate 4-semialdehyde <=> L-Homoserine. L-Homoserine + NAD+ <=> L-Aspartate 4-semialdehyde + NADH + H+ (R01773, EC 1.1.1.3). Catalysed by homoserine dehydrogenase: ACQYWY_21245. Alternatively: L-Homoserine + NADP+ <=> L-Aspartate 4-semialdehyde + NADPH + H+ (R01775, EC 1.1.1.3). Catalysed by homoserine dehydrogenase: ACQYWY_21245.
4) L-Homoserine => O-Phospho-L-homoserine. ATP + L-Homoserine <=> ADP + O-Phospho-L-homoserine (R01771, EC 2.7.1.39). Catalysed by homoserine kinase type II: ACQYWY_10345.
5) O-Phospho-L-homoserine => L-Threonine. O-Phospho-L-homoserine + H2O <=> L-Threonine + Orthophosphate (R01466, EC 4.2.3.1). Catalysed by threonine synthase: thrC (ACQYWY_21255).

## Serine biosynthesis, glycerate-3P => serine (module M00020, complete in this genome)
1) 3-Phospho-D-glycerate <=> 3-Phosphonooxypyruvate. 3-Phospho-D-glycerate + NAD+ <=> 3-Phosphonooxypyruvate + NADH + H+ (R01513, EC 1.1.1.95). Catalysed by D-3-phosphoglycerate dehydrogenase / 2-oxoglutarate reductase: ACQYWY_03135, ACQYWY_06480, serA (ACQYWY_14570).
2) 3-Phosphonooxypyruvate <=> O-Phospho-L-serine. O-Phospho-L-serine + 2-Oxoglutarate <=> 3-Phosphonooxypyruvate + L-Glutamate (R04173, EC 2.6.1.52). Catalysed by phosphoserine aminotransferase: serC (ACQYWY_07100).
3) O-Phospho-L-serine => L-Serine. O-Phospho-L-serine + H2O <=> L-Serine + Orthophosphate (R00582, EC 3.1.3.3). Catalysed by phosphoserine phosphatase: serB (ACQYWY_23160).

## Glycine cleavage system (module M00621, complete in this genome)
1) Glycine + Lipoylprotein <=> [Protein]-S8-aminomethyldihydrolipoyllysine + CO2 (R03425, EC 1.4.4.2). Catalysed by glycine cleavage system P protein (glycine dehydrogenase): gcvP (ACQYWY_05495).
2) [Protein]-S8-aminomethyldihydrolipoyllysine + Tetrahydrofolate <=> Dihydrolipoylprotein + 5,10-Methylenetetrahydrofolate + Ammonia (R04125, EC 2.1.2.10). Catalysed by glycine cleavage system T protein (aminomethyltransferase): gcvT (ACQYWY_05485).
3) Dihydrolipoylprotein => Lipoylprotein. Dihydrolipoylprotein + NAD+ <=> Lipoylprotein + NADH + H+ (R03815, EC 1.8.1.4). Catalysed by dihydrolipoyl dehydrogenase: lpdA (ACQYWY_02975), lpdA (ACQYWY_03530).
4) From the substrate of step 2: Glycine + Tetrahydrofolate => Ammonia + 5,10-Methylenetetrahydrofolate. Glycine + Tetrahydrofolate + NAD+ <=> 5,10-Methylenetetrahydrofolate + Ammonia + CO2 + NADH + H+ (R01221, EC 1.4.1.27). Catalysed by glycine cleavage system P protein (glycine dehydrogenase): gcvP; dihydrolipoyl dehydrogenase: lpdA; glycine cleavage system T protein (aminomethyltransferase): gcvT; glycine cleavage system H protein: gcvH (ACQYWY_05490).

## Further reactions
Glycine <=> L-Serine. 5,10-Methylenetetrahydrofolate + Glycine + H2O <=> Tetrahydrofolate + L-Serine (R00945, EC 2.1.2.1). Catalysed by glycine hydroxymethyltransferase: glyA (ACQYWY_05940).
L-Serine => Pyruvate. L-Serine <=> Pyruvate + Ammonia (R00220, EC 4.3.1.17, 4.3.1.19). Catalysed by L-serine dehydratase: ACQYWY_15725; threonine dehydratase: ACQYWY_12370, ACQYWY_15270, ilvA (ACQYWY_19650); L-serine/L-threonine ammonia-lyase: ACQYWY_00350.
L-Threonine <=> Glycine. L-Threonine <=> Glycine + Acetaldehyde (R00751, EC 4.1.2.48). Catalysed by threonine aldolase: ACQYWY_23420.
Glycine <=> L-Allothreonine. L-Allothreonine <=> Glycine + Acetaldehyde (R06171, EC 4.1.2.48). Catalysed by threonine aldolase: ACQYWY_23420.
L-Threonine => 2-Oxobutanoate. L-Threonine <=> 2-Oxobutanoate + Ammonia (R00996, EC 4.3.1.19). Catalysed by threonine dehydratase: ACQYWY_12370, ACQYWY_15270, ilvA; L-serine/L-threonine ammonia-lyase: ACQYWY_00350.
L-Serine => Phosphatidylserine. CDP-diacylglycerol + L-Serine <=> CMP + Phosphatidylserine (R01800, EC 2.7.8.8). Catalysed by CDP-diacylglycerol---serine O-phosphatidyltransferase: pssA (ACQYWY_12070), pssA (ACQYWY_23500).
L-Serine => L-Tryptophan. L-Serine + Indoleglycerol phosphate <=> L-Tryptophan + D-Glyceraldehyde 3-phosphate + H2O (R02722, EC 4.2.1.20). Catalysed by tryptophan synthase alpha chain: trpA (ACQYWY_21100); tryptophan synthase beta chain: trpB (ACQYWY_15135), trpB (ACQYWY_21105).
D-Glycerate <=> Hydroxypyruvate. D-Glycerate + NAD+ <=> Hydroxypyruvate + NADH + H+ (R01388, EC 1.1.1.81). Catalysed by glyoxylate/hydroxypyruvate/2-ketogluconate reductase: ACQYWY_05265; glyoxylate/hydroxypyruvate reductase: ACQYWY_01900, ACQYWY_12185, ACQYWY_17145.
D-Glycerate <=> Hydroxypyruvate. D-Glycerate + NADP+ <=> Hydroxypyruvate + NADPH + H+ (R01392, EC 1.1.1.79, 1.1.1.81). Catalysed by glyoxylate/hydroxypyruvate/2-ketogluconate reductase: ACQYWY_05265; glyoxylate/hydroxypyruvate reductase: ACQYWY_01900, ACQYWY_12185, ACQYWY_17145.
D-Glycerate => 2-Phospho-D-glycerate. D-Glycerate + ATP <=> 2-Phospho-D-glycerate + ADP (R08572, EC 2.7.1.165). Catalysed by glycerate 2-kinase: ACQYWY_03005, ACQYWY_19565.
2-Phospho-D-glycerate <=> 3-Phospho-D-glycerate (R01518, EC 5.4.2.11). Catalysed by 2,3-bisphosphoglycerate-dependent phosphoglycerate mutase: gpmA (ACQYWY_20765); 2,3-bisphosphoglycerate-dependent phosphoglycerate mutase: ACQYWY_18375.

## Modules complete in this genome
Serine biosynthesis, glycerate-3P => serine (M00020)
Threonine biosynthesis, aspartate => homoserine => threonine (M00018)
Glycine cleavage system (M00621)
